Organism: Halostagnicola larsenii XH-48. Proteins placed by automatic annotation (unreviewed entries).

Sub-pathway: L-threonine from L-aspartate
Step 1 of 5: aspartate kinase (EC 2.7.2.4). Genes: HALLA_19280 (W0JPT6)
  L-aspartate + ATP = 4-phospho-L-aspartate + ADP [RHEA:23776]
Step 4 of 5: homoserine kinase (EC 2.7.1.39). Genes: thrB (HALLA_16910, W0JSG9)
  L-homoserine + ATP = O-phospho-L-homoserine + ADP + H(+) [RHEA:13985]
Step 5 of 5: threonine synthase (EC 4.2.3.1). Genes: HALLA_05520 (W0JI71)
  O-phospho-L-homoserine + H2O = L-threonine + phosphate [RHEA:10840]

Not placed at a step:
Other members. Genes: HALLA_17575 (W0JTK5)

Pathway: L-threonine biosynthesis (amino-acid biosynthesis) in Halostagnicola larsenii XH-48.
